# Atrazine degradation - Pseudomonas marincola
KEGG pathway pmao00791
Organism: Pseudomonas marincola (Prokaryotes > Bacteria > other Gammaproteobacteria > Pseudomonas)
Genes are placed on KEGG's reference pathway by orthology. The organism may not use every step.
Only part of this genome's gene assignments is listed here.
Class: Metabolism > Xenobiotics biodegradation and metabolism

## Reactions
Urea => CO2. Urea + H2O <=> CO2 + 2 Ammonia (R00131, EC 3.5.1.5). Catalysed by urease subunit alpha: ureC (PMYSY11_3997); urease subunit beta: ureB (PMYSY11_3996); urease subunit gamma: ureA (PMYSY11_3994).
Urea => HCO3-. Urea + 2 H2O <=> HCO3- + 2 Ammonia (R13420, EC 3.5.1.5). Catalysed by urease subunit alpha: ureC; urease subunit beta: ureB; urease subunit gamma: ureA.
